Methylglyoxal degradation in Microthyrium microscopicum

Class: Secondary metabolite metabolism. Proteins placed by automatic annotation (unreviewed entries).

Sub-pathway: (R)-lactate from methylglyoxal
Step 1 of 2: lactoylglutathione lyase (EC 4.4.1.5). Genes: BT63DRAFT_424566 (A0A6A6UGR3)
  (R)-S-lactoylglutathione = methylglyoxal + glutathione [RHEA:19069]
Step 2 of 2: hydroxyacylglutathione hydrolase (EC 3.1.2.6). Genes: BT63DRAFT_429181 (A0A6A6TYU6)
  an S-(2-hydroxyacyl)glutathione + H2O = a 2-hydroxy carboxylate + glutathione + H(+) [RHEA:21864]
